Selenocompound metabolism in Gardnerella swidsinskii
Subsystem of 2792979.8 (emmamglass/bacterialvaginosis_interactions), a genome-scale metabolic model of Gardnerella swidsinskii. It holds 4 reactions and 11 genes.
The model file names no subsystems; reactions are grouped by the subsystem or pathway that their identifiers have in BiGG, VMH, KEGG or MetaCyc, so a group may be only a fragment of its pathway.
Identifiers like rpe:RPE_1761 are KEGG genes, often of other species, which seem to stand in for this genome's matching genes.

- Selenate + ATP <-> PPi + Adenylylselenate in the cytosol. ATP:selenate adenylyltransferase (EC 2.7.7.4), encoded by rpe:RPE_1761 or abq:ABAZ39_06030 or azt:TSH58p_03810 or pmob:HG718_01310 or pcay:FRD00_13355.
- Selenohomocysteine + 5-Methyltetrahydropteroyltri-L-glutamate <-> Tetrahydropteroyltri-L-glutamate + Selenomethionine in the cytosol. 5-methyltetrahydropteroyltri-L-glutamate:L-selenohomocysteine Se-methyltransferase (EC 2.1.1.13, 2.1.1.14), encoded by gva:HMPREF0424_0934 or daa:AKL17_2636.
- Selenite + 3 NADPH + 4 H+ <-> Selenide + 3 H2O + 3 NADP in the cytosol. Hydrogen selenide:NADP+ oxidoreductase (EC 1.8.1.-, 1.8.1.9), encoded by sfu:Sfum_3874 or gva:HMPREF0424_0054 or ffa:FFWV33_10370 or myv:G155_14230.
- Methylselenic acid + 2 NADPH + 3 H+ <-> Methaneselenol + 2 H2O + 2 NADP in the cytosol. methaneselenol:NADP+ oxidoreductase (EC 1.8.1.9), encoded by sfu:Sfum_3874 or gva:HMPREF0424_0054 or ffa:FFWV33_10370 or myv:G155_14230.